Organism: Spirodela polyrhiza
Source: MapMan bin assignment (PLAZA 5.0)

Genes assigned to this bin (3):
- Spipo13G0011900
- Spipo8G0025200
- Spipo2G0094400

MapMan bin: Solute transport > carrier-mediated transport > APC superfamily > metal cation transporter (NRAMP)
Identifier: 24.2.3.10
Parent bin: Solute transport > carrier-mediated transport > APC superfamily
